EMBL GEMs Dinoroseobacter shibae DFL 12 DSM 16493: Other Amino Acid Metabolism
Organism: Dinoroseobacter shibae DFL 12 DSM 16493
3 reactions and 4 genes.
The model file names no subsystems; reactions are grouped by the subsystem or pathway that their identifiers have in BiGG, VMH, KEGG or MetaCyc, so a group may be only a fragment of its pathway.

- Choline + NAD+ → Betaine aldehyde + H+ + NADH in the cytosol. Choline dehydrogenase (EC 1.1.1.1), encoded by WP_012177481.1.
- D-Alanine + H2O + O2 → Hydrogen peroxide + Ammonium + Pyruvate in the cytosol. D amino acid oxidase (EC 1.4.3.3), encoded by WP_012176835.1.
- L-Alanine + Reduced glutathione → Cys-Gly + 5 L Glutamyl L alanine in the cytosol. G glutamyltransferase (EC 2.3.2.2), encoded by WP_012187471.1 and WP_085930407.1.